# Glycerolipid metabolism - Miniopterus natalensis (Natal long-fingered bat)
KEGG pathway mna00561
Organism: Miniopterus natalensis (Natal long-fingered bat) (Eukaryotes > Animals > Mammals > Chiroptera)
Projected from a reference pathway through KEGG orthologs, so not all of it need apply to this organism.
Class: Metabolism > Lipid metabolism

## Triacylglycerol biosynthesis (module M00089, complete in this genome)
1) sn-Glycerol 3-phosphate => 1-Acyl-sn-glycerol 3-phosphate. sn-Glycerol 3-phosphate + Acyl-CoA <=> 1-Acyl-sn-glycerol 3-phosphate + CoA (R00851, EC 2.3.1.15). Catalysed by glycerol-3-phosphate O-acyltransferase 1/2: GPAT2 (107534519), GPAM (107536469); glycerol-3-phosphate O-acyltransferase 3/4: GPAT4 (107523920), GPAT3 (107537166).
2) 1-Acyl-sn-glycerol 3-phosphate => Phosphatidate. Phosphatidate + CoA <=> 1-Acyl-sn-glycerol 3-phosphate + Acyl-CoA (R02241, EC 2.3.1.51). Catalysed by lysophosphatidate acyltransferase: AGPAT2 (107535575), AGPAT1 (107538983); lysocardiolipin and lysophospholipid acyltransferase: LCLAT1 (107541804); lysophospholipid acyltransferase 1/2: MBOAT2 (107526649), MBOAT1 (107539633); lysophosphatidic acid acyltransferase / lysophosphatidylinositol acyltransferase: AGPAT4 (107535729), AGPAT3 (107537481); lysophosphatidiate acyltransferase: AGPAT5 (107541968).
3) Phosphatidate => 1,2-Diacyl-sn-glycerol. Phosphatidate + H2O <=> 1,2-Diacyl-sn-glycerol + Orthophosphate (R02239, EC 3.1.3.4). Catalysed by phospholipid phosphatase: PLPP1 (107527147), PLPP3 (107530656), PLPP2 (107538563); phosphatidate phosphatase LPIN: LPIN2 (107535892), LPIN3 (107542139), LPIN1 (107542397); diacylglycerol diphosphate phosphatase / phosphatidate phosphatase: PLPP4 (107532686), PLPP5 (107535156).
4) 1,2-Diacyl-sn-glycerol => Triacylglycerol. Triacylglycerol + CoA <=> 1,2-Diacyl-sn-glycerol + Acyl-CoA (R02251, EC 2.3.1.20). Catalysed by diacylglycerol O-acyltransferase 1: DGAT1 (107539955); diacylglycerol O-acyltransferase 2: DGAT2 (107524453); 2-acylglycerol O-acyltransferase 3: MOGAT3 (107526563).

## Acylglycerol degradation (module M00098, complete in this genome)
1) Triacylglycerol => 1,2-Diacyl-sn-glycerol. Triacylglycerol + H2O <=> 1,2-Diacyl-sn-glycerol + Fatty acid (R02250, EC 3.1.1.3). Catalysed by bile salt-stimulated lipase: CEL (107524694); patatin-like phospholipase domain-containing protein 3: PNPLA3 (107534850); pancreatic triacylglycerol lipase: PNLIP (107536436); pancreatic lipase-related protein 1: PNLIPRP1 (107536439); pancreatic lipase-related protein 2: PNLIPRP2 (107536437); pancreatic lipase-related protein 3: PNLIPRP3 (107536442); gastric triacylglycerol lipase: LIPF (107543260); patatin-like phospholipase domain-containing protein 2: PNPLA2 (107542321); hepatic triacylglycerol lipase: LIPC (107533733); endothelial lipase: LIPG (107546671).
2) 1,2-Diacyl-sn-glycerol => 1-Acylglycerol. 1,2-Diacyl-sn-glycerol + H2O <=> 1-Acylglycerol + Fatty acid (R02687, EC 3.1.1.3). Catalysed by bile salt-stimulated lipase: CEL; patatin-like phospholipase domain-containing protein 3: PNPLA3; pancreatic triacylglycerol lipase: PNLIP; pancreatic lipase-related protein 1: PNLIPRP1; pancreatic lipase-related protein 2: PNLIPRP2; pancreatic lipase-related protein 3: PNLIPRP3; gastric triacylglycerol lipase: LIPF; patatin-like phospholipase domain-containing protein 2: PNPLA2; hepatic triacylglycerol lipase: LIPC; endothelial lipase: LIPG.
3) 1-Acylglycerol => Glycerol. 1-Acylglycerol + H2O <=> Glycerol + Fatty acid (R01351, EC 3.1.1.23). Catalysed by acylglycerol lipase: MGLL (107525212); abhydrolase domain-containing protein 16A: ABHD16A (107539000).

## Further reactions
  Glycerol => sn-Glycerol 3-phosphate. ATP + Glycerol <=> ADP + sn-Glycerol 3-phosphate (R00847, EC 2.7.1.30). Catalysed by glycerol kinase: GK (107534450), GK2 (107537100).
  1-Acylglycerol => 1-Acyl-sn-glycerol 3-phosphate. ATP + 1-Acylglycerol <=> ADP + 1-Acyl-sn-glycerol 3-phosphate (R02757, EC 2.7.1.94). Catalysed by acylglycerol kinase: AGK (107531101).
  1-Acylglycerol => 1,2-Diacyl-sn-glycerol. Acyl-CoA + 1-Acylglycerol <=> CoA + 1,2-Diacyl-sn-glycerol (R03755, EC 2.3.1.22). Catalysed by 2-acylglycerol O-acyltransferase 3: MOGAT3; 2-acylglycerol O-acyltransferase 2: MOGAT2 (107524490); 2-acylglycerol O-acyltransferase 1: MOGAT1 (107526683); DGAT1/2-independent enzyme synthesizing storage lipids: TMEM68 (107533163).
  1,2-Diacyl-sn-glycerol => Phosphatidate. ATP + 1,2-Diacyl-sn-glycerol <=> ADP + Phosphatidate (R02240, EC 2.7.1.107). Catalysed by diacylglycerol kinase (ATP): DGKQ (107524123), DGKG (107527428), DGKZ (107530326), DGKD (107530748), DGKH (107531381), DGKE (107532728), DGKA (107538212), DGKK (107541468), DGKB (107541720), DGKI (107544150).
  Digalactosyl-diacylglycerol => 1,2-Diacyl-3-beta-D-galactosyl-sn-glycerol. Digalactosyl-diacylglycerol + H2O <=> 1,2-Diacyl-3-beta-D-galactosyl-sn-glycerol + D-Galactose (R04470, EC 3.2.1.22). Catalysed by alpha-galactosidase: GLA (107523984).
  Triacylglycerol => Fatty acid + 1,2-Diacyl-sn-glycerol. Glycerol + Fatty acid <=> Triacylglycerol (R01350, EC 3.1.1.34). Catalysed by lipoprotein lipase: LPL (107535437).
  1-Acylglycerol => 1,2-Diacyl-sn-glycerol. 2,3-Dehydroacyl-CoA + 1-Acylglycerol <=> CoA + 1,2-Diacyl-sn-glycerol (R03756, EC 2.3.1.22). Catalysed by 2-acylglycerol O-acyltransferase 3: MOGAT3; 2-acylglycerol O-acyltransferase 2: MOGAT2; 2-acylglycerol O-acyltransferase 1: MOGAT1; DGAT1/2-independent enzyme synthesizing storage lipids: TMEM68.
  Glycerone => Glycerone phosphate. ATP + Glycerone <=> ADP + Glycerone phosphate (R01011, EC 2.7.1.29). Catalysed by triose/dihydroxyacetone kinase / FAD-AMP lyase (cyclizing): TKFC (107527693).
  Glycerol <=> D-Glyceraldehyde. Glycerol + NAD+ <=> D-Glyceraldehyde + NADH + H+ (R01036, EC 1.1.1.21). Catalysed by aldehyde reductase: AKR1B1 (107544356), AKR1B10 (107544458).
  D-Glyceraldehyde <=> D-Glycerate. D-Glyceraldehyde + NAD+ + H2O <=> D-Glycerate + NADH + H+ (R01752, EC 1.2.1.3). Catalysed by aldehyde dehydrogenase (NAD+): ALDH3A2 (107524515), ALDH2 (107529610), ALDH16A1 (107531887), ALDH1B1 (107544877); aldehyde dehydrogenase family 9 member A1: ALDH9A1 (107537941); aldehyde dehydrogenase family 7 member A1: ALDH7A1 (107540928).
  D-Glycerate => 2-Phospho-D-glycerate. D-Glycerate + ATP <=> 2-Phospho-D-glycerate + ADP (R08572, EC 2.7.1.165). Catalysed by glycerate 2-kinase: GLYCTK (107534800).
  Glycerol <=> D-Glyceraldehyde. Glycerol + NADP+ <=> D-Glyceraldehyde + NADPH + H+ (R01041, EC 1.1.1.2, 1.1.1.21). Catalysed by alcohol dehydrogenase (NADP+): AKR1A1 (107526721); aldehyde reductase: AKR1B1, AKR1B10.

## Modules complete in this genome
  Acylglycerol degradation (M00098)
  Triacylglycerol biosynthesis (M00089)
